# Photosynthesis > calvin cycle > ribulose-1,5-bisphosphat carboxylase/oxygenase (RuBisCo) activity > RuBisCo regulation

Organism: Zoysia japonica ssp. nagirizaki
Source: MapMan bin assignment (PLAZA 5.0)

Photosynthesis > calvin cycle > ribulose-1,5-bisphosphat carboxylase/oxygenase (RuBisCo) activity > RuBisCo regulation > lysine N-methyltransferase (RbcMT) (1):
Zjn_sc00018.1.g06990.1.sm.mk

Photosynthesis > calvin cycle > ribulose-1,5-bisphosphat carboxylase/oxygenase (RuBisCo) activity > RuBisCo regulation > ATP-dependent activase (RCA) (3):
Zjn_sc00016.1.g06900.1.sm.mkhc, Zjn_sc00096.1.g00150.1.am.mk, Zjn_sc00096.1.g00160.1.sm.mkhc

Photosynthesis > calvin cycle > ribulose-1,5-bisphosphat carboxylase/oxygenase (RuBisCo) activity > RuBisCo regulation > xylulose-1,5-bisphosphate phosphatase (CbbY) (1):
- Zjn_sc00114.1.g00050.1.sm.mkhc

Photosynthesis > calvin cycle > ribulose-1,5-bisphosphat carboxylase/oxygenase (RuBisCo) activity > RuBisCo regulation > carboxy-D-arabinitol-1-phosphatase (CA1PP) (1):
- Zjn_sc00067.1.g00860.1.sm.mkhc

Photosynthesis > calvin cycle > ribulose-1,5-bisphosphat carboxylase/oxygenase (RuBisCo) activity > RuBisCo regulation > rbcL-mRNA stability factor (MRL1) (1):
- Zjn_sc00136.1.g00070.1.sm.mkhc

Identifier: 1.2.1.3
Parent bin: Photosynthesis > calvin cycle > ribulose-1,5-bisphosphat carboxylase/oxygenase (RuBisCo) activity
Child terms with annotated genes: Photosynthesis > calvin cycle > ribulose-1,5-bisphosphat carboxylase/oxygenase (RuBisCo) activity > RuBisCo regulation > lysine N-methyltransferase (RbcMT) (1); Photosynthesis > calvin cycle > ribulose-1,5-bisphosphat carboxylase/oxygenase (RuBisCo) activity > RuBisCo regulation > ATP-dependent activase (RCA) (3); Photosynthesis > calvin cycle > ribulose-1,5-bisphosphat carboxylase/oxygenase (RuBisCo) activity > RuBisCo regulation > xylulose-1,5-bisphosphate phosphatase (CbbY) (1); Photosynthesis > calvin cycle > ribulose-1,5-bisphosphat carboxylase/oxygenase (RuBisCo) activity > RuBisCo regulation > carboxy-D-arabinitol-1-phosphatase (CA1PP) (1); Photosynthesis > calvin cycle > ribulose-1,5-bisphosphat carboxylase/oxygenase (RuBisCo) activity > RuBisCo regulation > rbcL-mRNA stability factor (MRL1) (1)
